# Quorum sensing - Pseudomonas chlororaphis PA23
KEGG pathway pch02024
Organism: Pseudomonas chlororaphis PA23 (Prokaryotes > Bacteria > other Gammaproteobacteria > Pseudomonas)
Genes are placed on KEGG's reference pathway by orthology. The organism may not use every step.
Class: Cellular Processes > Cellular community - prokaryotes

[Interactions and regulation (reference wiring, genes placed by orthology)]
- EY04_12065 [rhlI]/EY04_26260 [rhlI] is linked to EY04_12070 [rhlR]/EY04_26265 [rhlR] via N-Butyryl-L-homoserine lactone.
- EY04_12070 [rhlR]/EY04_26265 [rhlR] represses expression of EY04_32430 [trpE] and EY04_32440 [trpG].
- EY04_12070 [rhlR]/EY04_26265 [rhlR] induces expression of EY04_12065 [rhlI]/EY04_26260 [rhlI] and EY04_12070 [rhlR]/EY04_26265 [rhlR].
- EY04_12070 [rhlR]/EY04_26265 [rhlR] induces expression of EY04_26270 [phzA_B]/EY04_26275 [phzA_B], EY04_18535 [aroF] group (EY04_18535 [aroF], EY04_21500 [aroF], EY04_21595 [aroF], EY04_26280 [aroF]), EY04_26285 [phzD], EY04_26290 [phzE], EY04_26295 [phzF] and EY04_26300 [phzG].
- EY04_14855 [qseC]/EY04_21190 [qseC] activates EY04_14850 [qseB]/EY04_21195 [qseB] and EY04_21705 [kdpE] by phosphorylation.
- EY04_25870 [expR] induces expression of EY04_25870 [expR].
- EY04_25870 [expR] represses expression of EY04_25870 [expR].
- EY04_00370 [crp] group (EY04_00370 [crp], EY04_00475 [crp], EY04_06980 [crp], EY04_32460 [crp]) induces expression of EY04_29105 [zur].

[Genes]
- EY04_02165: RNA-binding protein Hfq [K03666]
- EY04_32430: anthranilate synthase component I [K01657; EC 4.1.3.27]
- EY04_32440: anthranilate synthase component II [K01658; EC 4.1.3.27]
- EY04_12065: acyl-homoserine-lactone synthase [K13061; EC 2.3.1.184]
- EY04_26260: acyl-homoserine-lactone synthase [K13061; EC 2.3.1.184]
- EY04_12070: LuxR family transcriptional regulator [K18099]
- EY04_26265: transcriptional regulator [K18099]
- EY04_26270: phenazine biosynthesis protein [K20260]
- EY04_26275: phenazine biosynthesis protein [K20260]
- EY04_18535: phospho-2-dehydro-3-deoxyheptonate aldolase [K01626; EC 2.5.1.54]
- EY04_21500: phospho-2-dehydro-3-deoxyheptonate aldolase [K01626; EC 2.5.1.54]
- EY04_21595: phospho-2-dehydro-3-deoxyheptonate aldolase [K01626; EC 2.5.1.54]
- EY04_26280: phospho-2-dehydro-3-deoxyheptonate aldolase [K01626; EC 2.5.1.54]
- EY04_26285: isochorismatase [K20261; EC 3.3.2.15]
- EY04_26290: anthranilate synthase [K13063; EC 2.6.1.86]
- EY04_26295: 2,3-dihydro-3-hydroxyanthranilate isomerase [K06998; EC 5.3.3.17]
- EY04_26300: phenazine biosynthesis protein [K20262; EC 1.10.3.16]
- EY04_14855: histidine kinase [K07645; EC 2.7.13.3]
- EY04_21190: histidine kinase [K07645; EC 2.7.13.3]
- EY04_14850: XRE family transcriptional regulator [K07666]
- EY04_21195: transcriptional regulator [K07666]
- EY04_21705: transcriptional regulator [K07667]
- EY04_04965: spermidine/putrescine ABC transporter substrate-binding protein [K02055]
- EY04_16370: spermidine/putrescine ABC transporter substrate-binding protein [K02055]
- EY04_22250: ABC transporter substrate-binding protein [K02055]
- EY04_32400: spermidine/putrescine ABC transporter substrate-binding protein [K02055]
- EY04_04950: spermidine/putrescine ABC transporter permease [K02053]
- EY04_22265: ABC transporter permease [K02053]
- EY04_32410: polyamine ABC transporter permease [K02053]
- EY04_04955: spermidine/putrescine ABC transporter permease [K02054]
- EY04_22260: ABC transporter permease [K02054]
- EY04_32405: polyamine ABC transporter substrate-binding protein [K02054]
- EY04_04960: polyamine ABC transporter ATP-binding protein [K02052]
- EY04_22270: spermidine/putrescine ABC transporter ATP-binding protein [K02052]
- EY04_32395: spermidine/putrescine ABC transporter ATP-binding protein [K02052]
- EY04_02330: amino acid ABC transporter substrate-binding protein [K01999]
- EY04_05955: leucine ABC transporter substrate-binding protein [K01999]
- EY04_11975: ABC transporter permease [K01999]
- EY04_17835: amino acid ABC transporter substrate-binding protein [K01999]
- EY04_18975: branched-chain amino acid ABC transporter substrate-binding protein [K01999]
- EY04_02335: branched-chain amino acid transporter permease subunit LivH [K01997]
- EY04_05950: branched-chain amino acid transporter permease subunit LivH [K01997]
- EY04_11965: ABC transporter permease [K01997]
- EY04_17855: ABC transporter permease [K01997]
- EY04_18980: ABC transporter permease [K01997]
- EY04_02340: branched-chain amino acid ABC transporter permease [K01998]
- livM (EY04_05945): leucine/isoleucine/valine transporter permease subunit [K01998]
- EY04_11970: ABC transporter permease [K01998]
- EY04_17850: ABC transporter ATP-binding protein [K01998]
- EY04_18985: ABC transporter permease [K01998]
- EY04_02345: ABC transporter [K01995]
- livG (EY04_05940): leucine/isoleucine/valine transporter ATP-binding subunit [K01995]
- EY04_11960: ABC transporter [K01995]
- EY04_17845: ABC transporter [K01995]
- EY04_18990: ABC transporter [K01995]
- EY04_02350: ABC transporter ATP-binding protein [K01996]
- EY04_05935: ABC transporter ATP-binding protein [K01996]
- EY04_11980: branched-chain amino acid ABC transporter ATP-binding protein [K01996]
- EY04_17840: amino acid ABC transporter ATPase [K01996]
- EY04_18995: ABC transporter [K01996]
- EY04_25870: transcriptional regulator PsyR [K19734]
- EY04_11115: biofilm-associated protein [K20276]
- EY04_08295: AMP-binding protein [K01897; EC 6.2.1.3]
- EY04_23310: long-chain fatty acid--CoA ligase [K01897; EC 6.2.1.3]
- EY04_23315: long-chain fatty acid--CoA ligase [K01897; EC 6.2.1.3]
- EY04_27460: long-chain fatty acid--CoA ligase [K01897; EC 6.2.1.3]
- EY04_00370: transcriptional regulator [K10914]
- EY04_00475: Crp/Fnr family transcriptional regulator [K10914]
- EY04_06980: cyclic nucleotide-binding protein [K10914]
- EY04_32460: cyclic AMP receptor protein [K10914]
- EY04_29105: Fur family transcriptional regulator [K09823]
- EY04_28460: GTP cyclohydrolase [K01497; EC 3.5.4.25]
- EY04_28500: diaminohydroxyphosphoribosylaminopyrimidine deaminase [K11752; EC 3.5.4.26, 1.1.1.193]
- EY04_02830: membrane protein [K09936]
- EY04_04380: RND transporter [K18139]
- EY04_06095: multidrug transporter [K18139]
- EY04_11565: RND transporter [K18139]
- EY04_13525: RND transporter [K18139]
- EY04_19665: multidrug RND transporter [K18139]
- EY04_20730: RND transporter [K18139]
- EY04_15900: ABC transporter substrate-binding protein [K02035]
- EY04_24135: diguanylate cyclase [K02035]
- EY04_15895: ABC transporter permease [K02033]
- EY04_24155: ABC transporter permease [K02033]
- EY04_15890: DNA-directed RNA polymerase subunit alpha [K02034]
- EY04_24150: nickel ABC transporter permease [K02034]
- EY04_15885: ABC transporter [K02031]
- EY04_24145: methionine ABC transporter ATP-binding protein [K02031]
- EY04_24140: ABC transporter ATP-binding protein [K02032]
- EY04_29495: membrane protein insertase [K03217]
- EY04_28830: preprotein translocase subunit SecE [K03073]
- secY (EY04_28665): preprotein translocase subunit SecY [K03076]
- EY04_25315: preprotein translocase subunit YajC [K03210]
- secA (EY04_24360): preprotein translocase subunit SecA [K03070; EC 7.4.2.8]
- EY04_31335: cell division protein FtsY [K03110]
- EY04_01245: preprotein translocase subunit SecB [K03071]
- EY04_04820: RNA-binding protein [K03106; EC 3.6.5.4]
- EY04_15745: phospholipase [K01114; EC 3.1.4.3]
